A KEGG organism pathway
Organism: Xylella taiwanensis (Prokaryotes > Bacteria > other Gammaproteobacteria > Xylella)
Projected from a reference pathway through KEGG orthologs, so not all of it need apply to this organism.

Reactions
- L-Glutamate => L-Glutamyl 5-phosphate. ATP + L-Glutamate <=> ADP + L-Glutamyl 5-phosphate (R00239, EC 2.7.2.11). Catalysed by glutamate 5-kinase: AB672_01715.
- L-Glutamyl 5-phosphate => L-Glutamate 5-semialdehyde. L-Glutamate 5-semialdehyde + Orthophosphate + NADP+ <=> L-Glutamyl 5-phosphate + NADPH + H+ (R03313, EC 1.2.1.41). Catalysed by glutamate-5-semialdehyde dehydrogenase: AB672_01720.

Name of this pathway: Carbapenem biosynthesis - Xylella taiwanensis
KEGG pathway xtw00332
Class: Metabolism > Biosynthesis of other secondary metabolites

Carbapenems are broad-spectrum beta-lactam antibiotics, which are often considered as the antibiotics of last resort. A naturally occurring carbapenem, thienamycin, was first discovered in Streptomyces cattleya. This diagram shows how a simple carbapenem, carbapenem-3-carboxylate, is synthesized from malonyl-CoA and pyrroline-5-carboxylate. For structurally complex carbapenems, such as thienamycin, olivanic acid, epi-thienamycin and carbapenems of the OA-6129 group, uncertainty remains about the mechanism and timing for the inversion of the C-5 carbapenam bridgehead, the desaturation of the C-2/C-3 bond and the attachment of the C-2 and C-6 side chains.
